Jasmonic acid signaling

Organism: Fragaria vesca
Source: Plant Reactome R-FVE-6787011

Inferred computationally, by protein orthology, from the curated rice pathway; names of forms and residue numbers follow that pathway's proteins.

Part of: Hormone signaling, transport, and metabolism

Steps (the source gives no order; links and order are inferred where one step's product is used by another):

Step 1. Nuclear uptake of JAZ
Equation: JAZ [cytosol] → JAZ [nucleoplasm]
Where:
  JAZ = any of Homologues of JAZ (Os03g0180800), Homologues of JAZ (Os03g0180900), Homologues of JAZ (Os03g0684000), mrna30624.1-v1.0-hybrid
  Homologues of JAZ (Os03g0180800) = any of mrna09356.1-v1.0-hybrid, mrna16036.1-v1.0-hybrid
  Homologues of JAZ (Os03g0180900) = any of mrna05383.1-v1.0-hybrid, mrna12541.1-v1.0-hybrid
  Homologues of JAZ (Os03g0684000) = any of mrna27406.1-v1.0-hybrid, mrna26538.1-v1.0-hybrid
Followed by: step 2, step 8

Step 2. JAZ binds MYC like
Equation: JAZ + mrna10501.1-v1.0-hybrid → JAZ/MYC complex
Takes place in: nucleoplasm
Where:
  JAZ/MYC complex = complex of JAZ, mrna10501.1-v1.0-hybrid
Followed by: step 3, step 7

Step 3. JAZ/MYC binds NINJA
Equation: JAZ/MYC complex + NINJA → JAZ/MYC/NINJA complex
Takes place in: nucleoplasm
Where:
  NINJA = any of mrna04271.1-v1.0-hybrid, mrna11875.1-v1.0-hybrid
  JAZ/MYC/NINJA complex = complex of JAZ/MYC complex, NINJA
Followed by: step 4

Step 4. JAZ/MYC/NINJA binds TPL
Equation: JAZ/MYC/NINJA complex + TPL/TPR → JAZ/MYC/NINJA/TPL complex
Takes place in: nucleoplasm
Where:
  TPL/TPR = any of Homologues of TPL/TPR1 (Os01g0254100), Homologues of TPL/TPR2
  Homologues of TPL/TPR1 (Os01g0254100) = any of mrna31093.1-v1.0-hybrid, mrna15974.1-v1.0-hybrid
  Homologues of TPL/TPR2 = any of mrna31541.1-v1.0-hybrid, mrna11588.1-v1.0-hybrid, mrna07071.1-v1.0-hybrid, mrna12598.1-v1.0-hybrid
  JAZ/MYC/NINJA/TPL complex = complex of JAZ/MYC/NINJA complex, TPL/TPR
Followed by: step 5

Step 5. JAZ/MYC/NINJA/TPL binds HDA19
Equation: JAZ/MYC/NINJA/TPL complex + Homologues of HDA19 (OS02G0214900) → JAZ/MYC/NINJA/TPL - HDA19
Takes place in: nucleoplasm
Where:
  Homologues of HDA19 (OS02G0214900) = any of mrna17127.1-v1.0-hybrid, mrna12349.1-v1.0-hybrid
  JAZ/MYC/NINJA/TPL - HDA19 = complex of JAZ/MYC/NINJA/TPL complex, Homologues of HDA19 (OS02G0214900)
Followed by: step 6

Step 6. MYC induced transcription of JA induced genes
Equation: mrna10501.1-v1.0-hybrid → MYC induced transcription
Takes place in: nucleoplasm
Negative regulators: JAZ/MYC/NINJA/TPL - HDA19

Step 7. Transcription of OsOPR
Equation: Homologues of OsOPR7 (Os08g0459600) → Transcription of OsOPR
Takes place in: nucleoplasm
Activated by: mrna10501.1-v1.0-hybrid
Negative regulators: JAZ/MYC complex
Where:
  Homologues of OsOPR7 (Os08g0459600) = any of mrna12477.1-v1.0-hybrid, mrna12478.1-v1.0-hybrid, mrna12476.1-v1.0-hybrid, mrna12480.1-v1.0-hybrid

Step 8. SLR1 (Os03g0707600) [cytosol] Transcription repression by SLR1 [nucleoplasm]
Equation: Homologues of SLR1 (Os03g0707600) [cytosol] → Transcription repression by SLR1 [nucleoplasm]
Negative regulators: JAZ [nucleoplasm]
Where:
  Homologues of SLR1 (Os03g0707600) = any of mrna30958.1-v1.0-hybrid, mrna18499.1-v1.0-hybrid, mrna22702.1-v1.0-hybrid

Step 9. Jasmonate conjugation
Equation: (-)-jasmonate + ATP + L-Ile → Jasmonyl-isoleucine + AMP + PPi
Takes place in: cytosol
Catalysed by: Jasmonyl-isoleucine synthetase, ligase activity, forming carbon-nitrogen bonds (EC 6.3)
Where:
  L-Ile = L-isoleucine zwitterion
  Jasmonyl-isoleucine = (-)-Jasmonoyl-L-isoleucine
  Jasmonyl-isoleucine synthetase = any of mrna18907.1-v1.0-hybrid, mrna27740.1-v1.0-hybrid
Followed by: step 10

Step 10. COI1 binds JA-Ile conjugate
Equation: mrna20913.1-v1.0-hybrid [cytosol] + Jasmonyl-isoleucine [cytosol] → COI1 bound to JA-Ile [cytoplasm]
Where:
  COI1 bound to JA-Ile = complex of jasmonoyl-isoleucine, mrna20913.1-v1.0-hybrid
  jasmonoyl-isoleucine = (-)-Jasmonoyl-L-isoleucine
Followed by: step 11

Step 11. Ubiquitination and proteosomal degradation of JAZ
Inputs: JAZ
Takes place in: cytosol
Activated by: COI1 bound to JA-Ile [cytoplasm]

Step 12. Nuclear uptake of JAV1
Equation: mrna00230.1-v1.0-hybrid [cytosol] → mrna00230.1-v1.0-hybrid [nucleoplasm]
Followed by: step 13

Step 13. JAV1 binds WRKY
Equation: mrna00230.1-v1.0-hybrid + mrna01340.1-v1.0-hybrid → JAV1 - WRKY
Takes place in: nucleoplasm
Where:
  JAV1 - WRKY = complex of mrna00230.1-v1.0-hybrid, mrna01340.1-v1.0-hybrid

Step 14. Ubiquitination and proteosomal degradation of JAV1
Inputs: mrna00230.1-v1.0-hybrid
Takes place in: cytosol

Step 15. EIN3/EILI [cytosol] EIN3/EIL1 induced transcription [nucleoplasm]
Equation: Homologues of EIN3/EILI (Os07g0685700) [cytosol] → EIN3/EIL1 induced transcription [nucleoplasm]
Where:
  Homologues of EIN3/EILI (Os07g0685700) = any of mrna00392.1-v1.0-hybrid, mrna25474.1-v1.0-hybrid, mrna00379.1-v1.0-hybrid

Step 16. Transcription of PDF 2.1 like
Outputs: Homologues of PDF2.1 Like (Os03g0130300)
Takes place in: nucleoplasm
Activated by: Homologues of ORA59/ERF Like (Os03g0860100)
Where:
  Homologues of PDF2.1 Like (Os03g0130300) = any of mrna00897.1-v1.0-hybrid, mrna27080.1-v1.0-hybrid, mrna18491.1-v1.0-hybrid
  Homologues of ORA59/ERF Like (Os03g0860100) = any of mrna11442.1-v1.0-hybrid, mrna08077.1-v1.0-hybrid, mrna16619.1-v1.0-hybrid

Step 17. ORA59/ERF Like [nucleoplasm] upregulation of ERF [nucleoplasm]
Equation: Homologues of ORA59/ERF Like (Os03g0860100) → upregulation of ERF
Takes place in: nucleoplasm
Activated by: Homologues of EIN3/EILI (Os07g0685700) [cytosol]

Genes (39): mrna00230.1-v1.0-hybrid, mrna00379.1-v1.0-hybrid, mrna00392.1-v1.0-hybrid, mrna00897.1-v1.0-hybrid, mrna01340.1-v1.0-hybrid, mrna04271.1-v1.0-hybrid, mrna05383.1-v1.0-hybrid, mrna07071.1-v1.0-hybrid, mrna08077.1-v1.0-hybrid, mrna09356.1-v1.0-hybrid, mrna10501.1-v1.0-hybrid, mrna11442.1-v1.0-hybrid, mrna11588.1-v1.0-hybrid, mrna11875.1-v1.0-hybrid, mrna12349.1-v1.0-hybrid, mrna12476.1-v1.0-hybrid, mrna12477.1-v1.0-hybrid, mrna12478.1-v1.0-hybrid, mrna12480.1-v1.0-hybrid, mrna12541.1-v1.0-hybrid, mrna12598.1-v1.0-hybrid, mrna15974.1-v1.0-hybrid, mrna16036.1-v1.0-hybrid, mrna16619.1-v1.0-hybrid, mrna17127.1-v1.0-hybrid, mrna18491.1-v1.0-hybrid, mrna18499.1-v1.0-hybrid, mrna18907.1-v1.0-hybrid, mrna20913.1-v1.0-hybrid, mrna22702.1-v1.0-hybrid, mrna25474.1-v1.0-hybrid, mrna26538.1-v1.0-hybrid, mrna27080.1-v1.0-hybrid, mrna27406.1-v1.0-hybrid, mrna27740.1-v1.0-hybrid, mrna30624.1-v1.0-hybrid, mrna30958.1-v1.0-hybrid, mrna31093.1-v1.0-hybrid, mrna31541.1-v1.0-hybrid